Pathway: Virion - Lassa virus and SFTS virus - Cardiocondyla obscurior
KEGG pathway cobs03273
Organism: Cardiocondyla obscurior (Eukaryotes > Animals > Insects > Hymenoptera)
Derived from the reference map by orthology, which does not show that the pathway is active here.
Only part of this genome's gene assignments is listed here.
Class: Genetic Information Processing > Information processing in viruses

[Genes]
* 139107613: dystroglycan 1 [K06265]
* Lamp1 (139101164): lysosomal-associated membrane protein 1/2 [K06528]
* Zip (139109755): myosin heavy chain 9/10/11/14 [K10352]
